Gut microbiome atlas model msp_0531: Lipoic acid metabolism
Organism: unclassified Muribaculaceae (metagenomic species pangenome msp_0531)
4 reactions.
The model file names no subsystems; reactions are grouped by the subsystem or pathway that their identifiers have in BiGG, VMH, KEGG or MetaCyc, so a group may be only a fragment of its pathway.

1. octanoyl-[acp]:protein N6-octanoyltransferase (rxn07580), EC 2.3.1.181
   Octanoyl-ACP + Apoprotein -> H+ + ACP + Protein N6-(octanoyl)lysine  (cytosol)

2. protein N6-(octanoyl)lysine:sulfur sulfurtransferase (rxn14033), EC 2.8.1.8
   2 S-Adenosyl-L-methionine + 2 S + Protein N6-(octanoyl)lysine -> 2 L-Methionine + 2 5'-Deoxyadenosine + Protein N6-(lipoyl)lysine  (cytosol)

3. ATP:lipoate adenylyltransferase (rxn07584), EC 2.7.7.63
   ATP + H+ + Lipoate <-> PPi + Lipoyl-AMP  (cytosol)

4. rxn07585, EC 2.7.7.63
   Lipoyl-AMP + Apoprotein -> AMP + H+ + Protein N6-(lipoyl)lysine  (cytosol)